A KEGG organism pathway
Organism: Corallococcus macrosporus HW-1 (Prokaryotes > Bacteria > Myxococcota > Corallococcus)
The steps and any description are KEGG's general ones. This genome's genes are matched to them by orthology.

Reaction sequence 1
1. L-Glutamate => L-Glutamyl-tRNA(Glu). tRNA(Glu) + L-Glutamate + ATP <=> L-Glutamyl-tRNA(Glu) + Diphosphate + AMP (R05578, EC 6.1.1.17). Catalysed by glutamyl-tRNA synthetase: LILAB_02370, LILAB_21070.
2. L-Glutamyl-tRNA(Glu) => (S)-4-Amino-5-oxopentanoate. L-Glutamyl-tRNA(Glu) + NADPH + H+ <=> (S)-4-Amino-5-oxopentanoate + tRNA(Glu) + NADP+ (R04109, EC 1.2.1.70). Catalysed by glutamyl-tRNA reductase: hemA (LILAB_20955).
3. (S)-4-Amino-5-oxopentanoate => 5-Aminolevulinate. 5-Aminolevulinate <=> (S)-4-Amino-5-oxopentanoate (R02272, EC 5.4.3.8). Catalysed by glutamate-1-semialdehyde 2,1-aminomutase: LILAB_06720.
4. 5-Aminolevulinate => Porphobilinogen. 2 5-Aminolevulinate <=> Porphobilinogen + 2 H2O (R00036, EC 4.2.1.24). Catalysed by porphobilinogen synthase: LILAB_28680.
5. Porphobilinogen => Hydroxymethylbilane. 4 Porphobilinogen + H2O <=> Hydroxymethylbilane + 4 Ammonia (R00084, EC 2.5.1.61). Catalysed by hydroxymethylbilane synthase: LILAB_20960.
6. Hydroxymethylbilane => Uroporphyrinogen III. Hydroxymethylbilane <=> Uroporphyrinogen III + H2O (R03165, EC 4.2.1.75). Catalysed by uroporphyrinogen-III synthase: LILAB_20965.
7. Uroporphyrinogen III => Coproporphyrinogen III. Uroporphyrinogen III <=> Coproporphyrinogen III + 4 CO2 (R03197, EC 4.1.1.37). Catalysed by uroporphyrinogen decarboxylase: LILAB_34695.
8. Coproporphyrinogen III => Protoporphyrinogen IX. Coproporphyrinogen III + Oxygen <=> Protoporphyrinogen IX + 2 CO2 + 2 H2O (R03220, EC 1.3.3.3). Catalysed by coproporphyrinogen III oxidase: LILAB_12660. Alternatively: Coproporphyrinogen III + 2 S-Adenosyl-L-methionine <=> Protoporphyrinogen IX + 2 CO2 + 2 L-Methionine + 2 5'-Deoxyadenosine (R06895, EC 1.3.98.3). Catalysed by oxygen-independent coproporphyrinogen III oxidase: LILAB_35155, LILAB_22200.
9. Protoporphyrinogen IX => Protoporphyrin. Protoporphyrinogen IX + 3 Oxygen <=> Protoporphyrin + 3 Hydrogen peroxide (R03222, EC 1.3.3.4). Catalysed by protoporphyrinogen/coproporphyrinogen III oxidase: LILAB_02315.
10. Protoporphyrin => Heme. Protoporphyrin + Fe2+ <=> Heme + 2 H+ (R00310, EC 4.98.1.1). Catalysed by protoporphyrin/coproporphyrin ferrochelatase: LILAB_01095.

Reaction sequence 2 (genes listed for only part of it)
1. L-Glutamyl-tRNA(Glu) => (S)-4-Amino-5-oxopentanoate. Reaction R04109 (hemA), as in step 2 of reaction sequence 1.
2. (S)-4-Amino-5-oxopentanoate => 5-Aminolevulinate. Reaction R02272 (LILAB_06720), as in step 3 of reaction sequence 1.
3. 5-Aminolevulinate => Porphobilinogen. Reaction R00036 (LILAB_28680), as in step 4 of reaction sequence 1.
4. Porphobilinogen => Hydroxymethylbilane. Reaction R00084 (LILAB_20960), as in step 5 of reaction sequence 1.
5. Hydroxymethylbilane => Uroporphyrinogen III. Reaction R03165 (LILAB_20965), as in step 6 of reaction sequence 1.
6. Uroporphyrinogen III => Coproporphyrinogen III. Reaction R03197 (LILAB_34695), as in step 7 of reaction sequence 1.
7. Coproporphyrinogen III => Coproporphyrin III. Coproporphyrinogen III + 3 Oxygen <=> Coproporphyrin III + 3 Hydrogen peroxide (R04178, EC 1.3.3.15). Catalysed by protoporphyrinogen/coproporphyrinogen III oxidase: LILAB_02315.
8. Coproporphyrin III => Fe-coproporphyrin III. Fe-coproporphyrin III + 2 H+ <=> Coproporphyrin III + Fe2+ (R11329, EC 4.99.1.9). Catalysed by protoporphyrin/coproporphyrin ferrochelatase: LILAB_01095.
9. Fe-coproporphyrin III => Heme. Reaction R11522. No gene is listed for this step.

Reaction sequence 3 (genes listed for only part of it)
1. L-Glutamyl-tRNA(Glu) => (S)-4-Amino-5-oxopentanoate. Reaction R04109 (hemA), as in step 2 of reaction sequence 1.
2. (S)-4-Amino-5-oxopentanoate => 5-Aminolevulinate. Reaction R02272 (LILAB_06720), as in step 3 of reaction sequence 1.
3. 5-Aminolevulinate => Porphobilinogen. Reaction R00036 (LILAB_28680), as in step 4 of reaction sequence 1.
4. Porphobilinogen => Hydroxymethylbilane. Reaction R00084 (LILAB_20960), as in step 5 of reaction sequence 1.
5. Hydroxymethylbilane => Uroporphyrinogen III. Reaction R03165 (LILAB_20965), as in step 6 of reaction sequence 1.
6. Uroporphyrinogen III => Precorrin 2. 2 S-Adenosyl-L-methionine + Uroporphyrinogen III <=> 2 S-Adenosyl-L-homocysteine + Precorrin 2 (R03194, EC 2.1.1.107). Catalysed by uroporphyrin-III C-methyltransferase: LILAB_19390.
7. Precorrin 2 => Sirohydrochlorin. Precorrin 2 + NAD+ <=> Sirohydrochlorin + NADH + H+ (R03947, EC 1.3.1.76). Catalysed by precorrin-2 dehydrogenase: LILAB_19395.
8. Sirohydrochlorin => Siroheme. Reaction R02864. No gene is listed for this step.

Further reactions
Cob(II)yrinate a,c diamide => Adenosyl cobyrinate a,c diamide. 2 ATP + 2 Cob(II)yrinate a,c diamide + [Reduced NADPH---hemoprotein reductase] <=> 2 Triphosphate + 2 Adenosyl cobyrinate a,c diamide + [Oxidized NADPH---hemoprotein reductase] (R12184, EC 2.5.1.17). Catalysed by cob(I)alamin adenosyltransferase: LILAB_16560.
Cob(I)yrinate a,c diamide => Adenosyl cobyrinate a,c diamide. Cob(I)yrinate a,c diamide + ATP <=> Adenosyl cobyrinate a,c diamide + Triphosphate (R05220, EC 2.5.1.17). Catalysed by cob(I)alamin adenosyltransferase: LILAB_16560.
Uroporphyrinogen I => Coproporphyrinogen I. Uroporphyrinogen I <=> Coproporphyrinogen I + 4 CO2 (R04972, EC 4.1.1.37). Catalysed by uroporphyrinogen decarboxylase: LILAB_34695.
Fe2+ => Fe3+. Oxygen + 4 Fe2+ + 4 H+ <=> 4 Fe3+ + 2 H2O (R00078, EC 1.16.3.1). Catalysed by bacterioferritin: LILAB_22115.
Heme => Heme O. Heme + H2O + trans,trans-Farnesyl diphosphate <=> Heme O + Diphosphate (R07411, EC 2.5.1.141). Catalysed by heme o synthase: LILAB_34425.
Heme O => Heme A. Heme O + H2O + 2 Acceptor <=> Heme A + 2 Reduced acceptor (R07412, EC 1.17.99.9). Catalysed by heme a synthase: LILAB_05840.
Heme => Biliverdin + Fe2+. Heme + 6 Reduced ferredoxin + 3 Oxygen + 6 H+ <=> Biliverdin + Fe2+ + CO + 6 Oxidized ferredoxin + 3 H2O (R11579, EC 1.14.15.20). Catalysed by heme oxygenase (biliverdin-producing, ferredoxin): LILAB_35855.
Cob(I)alamin => Cobamide coenzyme. ATP + Cob(I)alamin <=> Triphosphate + Cobamide coenzyme (R01492, EC 2.5.1.17). Catalysed by cob(I)alamin adenosyltransferase: LILAB_16560.
Cobinamide => Adenosyl cobinamide. ATP + Cobinamide <=> Triphosphate + Adenosyl cobinamide (R07268, EC 2.5.1.17). Catalysed by cob(I)alamin adenosyltransferase: LILAB_16560.

Name of this pathway: Porphyrin metabolism - Corallococcus macrosporus HW-1
KEGG pathway mfu00860
Class: Metabolism > Metabolism of cofactors and vitamins

Modules complete in this genome
Heme biosynthesis, plants and bacteria, glutamate => heme (M00121)
